Glycosylphosphatidylinositol-anchor biosynthesis in Pseudoclavibacter chungangensis

Class: Glycolipid biosynthesis. Proteins placed by automatic annotation (unreviewed entries).

Other members. Genes: F8O01_16690 (A0A7J5BN43)
